A KEGG organism pathway
Organism: Schlesneria sphaerica (Prokaryotes > Bacteria > Planctomycetota > Schlesneria)
Projected from a reference pathway through KEGG orthologs, so not all of it need apply to this organism.
Only part of this genome's gene assignments is listed here.

## Reaction sequence 1
1. beta-D-Glucose 6-phosphate => D-Glucono-1,5-lactone 6-phosphate. beta-D-Glucose 6-phosphate + NADP+ <=> D-Glucono-1,5-lactone 6-phosphate + NADPH + H+ (R02736, EC 1.1.1.363, 1.1.1.49). Catalysed by glucose-6-phosphate 1-dehydrogenase: zwf (ACGY09_05305). Alternatively: beta-D-Glucose 6-phosphate + NAD+ <=> D-Glucono-1,5-lactone 6-phosphate + NADH + H+ (R10907, EC 1.1.1.363). Catalysed by glucose-6-phosphate 1-dehydrogenase: zwf.
2. D-Glucono-1,5-lactone 6-phosphate => 6-Phospho-D-gluconate. D-Glucono-1,5-lactone 6-phosphate + H2O <=> 6-Phospho-D-gluconate (R02035, EC 3.1.1.31). Catalysed by 6-phosphogluconolactonase: pgl (ACGY09_08220).
3. 6-Phospho-D-gluconate => D-Ribulose 5-phosphate. 6-Phospho-D-gluconate + NADP+ <=> D-Ribulose 5-phosphate + CO2 + NADPH + H+ (R01528, EC 1.1.1.44). Catalysed by 6-phosphogluconate dehydrogenase: gnd (ACGY09_18320). Alternatively: 6-Phospho-D-gluconate + NAD+ <=> D-Ribulose 5-phosphate + CO2 + NADH + H+ (R10221, EC 1.1.1.343). Catalysed by 6-phosphogluconate dehydrogenase: gnd.

## Reaction sequence 2 (genes listed for only part of it)
1. D-Fructose 6-phosphate + D-Glyceraldehyde 3-phosphate <=> D-Erythrose 4-phosphate + D-Xylulose 5-phosphate. Reaction R01067.
2. D-Erythrose 4-phosphate + D-Fructose 6-phosphate <=> Sedoheptulose 7-phosphate + D-Glyceraldehyde 3-phosphate. Sedoheptulose 7-phosphate + D-Glyceraldehyde 3-phosphate <=> D-Erythrose 4-phosphate + D-Fructose 6-phosphate (R08575, EC 2.2.1.2). Catalysed by transaldolase: tal (ACGY09_08380).
3. Sedoheptulose 7-phosphate + D-Glyceraldehyde 3-phosphate <=> D-Ribose 5-phosphate + D-Xylulose 5-phosphate. Reaction R01641.
4. D-Xylulose 5-phosphate <=> D-Ribulose 5-phosphate. D-Ribulose 5-phosphate <=> D-Xylulose 5-phosphate (R01529, EC 5.1.3.1). Catalysed by ribulose-phosphate 3-epimerase: rpe (ACGY09_10140).
5. D-Ribulose 5-phosphate <=> D-Ribose 5-phosphate. D-Ribose 5-phosphate <=> D-Ribulose 5-phosphate (R01056, EC 5.3.1.6). Catalysed by ribose 5-phosphate isomerase B: rpiB (ACGY09_00200), rpiB (ACGY09_11505), rpiB (ACGY09_17405).

## Reaction sequence 3 (genes listed for only part of it)
1. D-Ribulose 5-phosphate + Formaldehyde <=> D-arabino-Hex-3-ulose 6-phosphate. Reaction R05338.
2. D-arabino-Hex-3-ulose 6-phosphate <=> D-Fructose 6-phosphate. Reaction R05339.
3. D-Fructose 6-phosphate => D-Fructose 1,6-bisphosphate. ATP + D-Fructose 6-phosphate <=> ADP + D-Fructose 1,6-bisphosphate (R00756, EC 2.7.1.11). Catalysed by ATP-dependent phosphofructokinase / diphosphate-dependent phosphofructokinase: ACGY09_13160.
4. D-Fructose 1,6-bisphosphate <=> D-Glyceraldehyde 3-phosphate. D-Fructose 1,6-bisphosphate <=> Glycerone phosphate + D-Glyceraldehyde 3-phosphate (R01068, EC 4.1.2.13). Catalysed by fructose-bisphosphate aldolase, class II: fba (ACGY09_20040).

## Further reactions
D-Fructose 6-phosphate <=> D-Fructose 1,6-bisphosphate. Diphosphate + D-Fructose 6-phosphate <=> Orthophosphate + D-Fructose 1,6-bisphosphate (R00764, EC 2.7.1.90). Catalysed by ATP-dependent phosphofructokinase / diphosphate-dependent phosphofructokinase: ACGY09_13160.
D-Ribose <=> D-Ribose 5-phosphate. ATP + D-Ribose <=> ADP + D-Ribose 5-phosphate (R01051, EC 2.7.1.15). Catalysed by ribokinase: rbsK (ACGY09_09405).
alpha-D-Ribose 1-phosphate <=> D-Ribose 5-phosphate (R01057, EC 5.4.2.2). Catalysed by phosphoglucomutase: pgm (ACGY09_05390).
Deoxyribose <=> 2-Deoxy-D-ribose 5-phosphate. 2-Deoxy-D-ribose 5-phosphate + ADP <=> Deoxyribose + ATP (R02750, EC 2.7.1.15). Catalysed by ribokinase: rbsK.

This pathway is Pentose phosphate pathway - Schlesneria sphaerica.
KEGG pathway sspe00030
Class: Metabolism > Carbohydrate metabolism

## Modules complete in this genome
Pentose phosphate pathway, oxidative phase, glucose-6P => ribulose-5P (M00006)
Pentose phosphate pathway, non-oxidative phase, fructose-6P => ribose-5P (M00007)
